scopoletin biosynthesis

Organism: Tarenaya hassleriana
Source: SpiderflowerCyc enzyme list, placed on PMN pathways by enzyme name (computationally predicted pathway/genome database)

Identifier: PWY-6792
Pathway class: Coumarins Biosynthesis
Linked pathways: (E)-caffeoyl-CoA -> phenylpropanoid biosynthesis
Evidence in the reference record: experimental
References: PMID 18547395

Summary (from the reference record of this pathway):
Scopoletin (7-hydroxy-6-methoxy coumarin) is a hydroxycoumarin. It is found in a number of plant species including Arabidopsis, cassava, sweet potato, sunflower, cotton and tobacco [PMID 19004461, 18547395]. Scopoletin is thought to be involved in plant defense responses. In tobacco, accumulation of scopoletin was shown to strongly correlate with tobacco mosaic virus-induced localized acquired resistance [PMID 12060240]. Scopoletin was indicated to have many pharmacological effects as well, such as antidepressant [PMID 20599906], anti-arthritic [PMID 21078410], anti-gastro-esophageal inflammatory [PMID 21163341], potential in ameliorate insulin resistance [PMID 20886413], and potential in treatment of hypertriglyceridemia [PMID 17786283]. In addition, it was also shown to have antitermite activity [PMID 20563628]. The biosynthesis pathway leading to scopoletin in plants is still largely unclear. Genetic and biochemical evidence in Arabidopsis supports that, in this plant, scopoletin is derived from feruloyl-CoA, not ferulate [PMID 18547395] as previously thought. A 2-oxoglutarate-dependent dioxygenase is responsible for the ortho-hydroxylation of feruloyl-CoA, an important branch point from lignin biosynthesis. Ortho-hydroxylation of the feruloyl-CoA aromatic ring is followed by trans-cis isomerization of the side chain, and subsequent lactonization to close the ring and yield scopoletin. The mechanism of the E-Z isomerization step in the biosynthesis of coumarins varies between genera or even species, for being either light-dependent photoisomerization or light-independent enzyme catalyzed isomerization [PMID 19004461]. It is not clear what mechanism is involved in the above depicted scopoletin biosynthesis pathway in Arabidopsis.

Reactions in order:
1. S-adenosyl-L-methionine + (E)-caffeoyl-CoA => H+ + feruloyl-CoA + S-adenosyl-L-homocysteine (EC 2.1.1.104; CAFFEOYL-COA-O-METHYLTRANSFERASE-RXN)
   enzyme: caffeoyl-CoA O-methyltransferase, encoded by LOC104811735, LOC104819570, LOC104825058, LOC104802110, LOC104804378, LOC104807886
2. feruloyl-CoA + 2-oxoglutarate + dioxygen => 6'-hydroxyferuloyl-CoA + succinate + CO2 (EC 1.14.11; RXN-12349)
   enzyme: 4-feruloyl 2-hydroxylase, encoded by LOC104811207, LOC104822670, LOC104799146, LOC104799267, LOC104810262, LOC104810332
3. 6'-hydroxyferuloyl-CoA => scopoletin + coenzyme A (RXN-12350; spontaneous)

Genes (12): LOC104811735, LOC104819570, LOC104825058, LOC104802110, LOC104804378, LOC104807886, LOC104811207, LOC104822670, LOC104799146, LOC104799267, LOC104810262, LOC104810332
